Organism: Domibacillus antri. Proteins placed by automatic annotation (unreviewed entries).

Sub-pathway: (S)-tetrahydrodipicolinate from L-aspartate
Step 1 of 4: aspartate kinase (EC 2.7.2.4). Genes: BTO30_07360 (A0A1Q8Q697), BTO30_01310 (A0A1Q8Q9W3)
  L-aspartate + ATP = 4-phospho-L-aspartate + ADP [RHEA:23776]
Step 2 of 4: aspartate-semialdehyde dehydrogenase (EC 1.2.1.11). Genes: asd (BTO30_07365, A0A1Q8Q623)
  L-aspartate 4-semialdehyde + phosphate + NADP(+) = 4-phospho-L-aspartate + NADPH + H(+) [RHEA:24284]
Step 3 of 4: 4-hydroxy-tetrahydrodipicolinate synthase (EC 4.3.3.7). Genes: dapA (BTO30_15540, A0A1Q8Q1Z6), dapA (BTO30_07355, A0A1Q8Q616)
  L-aspartate 4-semialdehyde + pyruvate = (2S,4S)-4-hydroxy-2,3,4,5-tetrahydrodipicolinate + H2O + H(+) [RHEA:34171]
Step 4 of 4: 4-hydroxy-tetrahydrodipicolinate reductase (EC 1.17.1.8). Genes: dapB (BTO30_04445, A0A1Q8Q7A1)
  (S)-2,3,4,5-tetrahydrodipicolinate + NAD(+) + H2O = (2S,4S)-4-hydroxy-2,3,4,5-tetrahydrodipicolinate + NADH + H(+) [RHEA:35323]
  (S)-2,3,4,5-tetrahydrodipicolinate + NADP(+) + H2O = (2S,4S)-4-hydroxy-2,3,4,5-tetrahydrodipicolinate + NADPH + H(+) [RHEA:35331]

Sub-pathway: LL-2,6-diaminopimelate from (S)-tetrahydrodipicolinate (acetylase route)
Step 1 of 3: tetrahydrodipicolinate N-acetyltransferase (EC 2.3.1.89). Genes: dapH (BTO30_09860, A0A1Q8Q4U3)
  (S)-2,3,4,5-tetrahydrodipicolinate + acetyl-CoA + H2O = L-2-acetamido-6-oxoheptanedioate + CoA [RHEA:13085]
Step 3 of 3: N-acetyldiaminopimelate deacetylase (EC 3.5.1.47). Genes: BTO30_09855 (A0A1Q8Q4V6)
  N-acetyl-(2S,6S)-2,6-diaminopimelate + H2O = (2S,6S)-2,6-diaminopimelate + acetate [RHEA:20405]

Sub-pathway: DL-2,6-diaminopimelate from LL-2,6-diaminopimelate
Step 1 of 1: diaminopimelate epimerase (EC 5.1.1.7). Genes: dapF (BTO30_09370, A0A1Q8Q5D9)
  (2S,6S)-2,6-diaminopimelate = meso-2,6-diaminopimelate [RHEA:15393]

Sub-pathway: L-lysine from DL-2,6-diaminopimelate
Step 1 of 1: diaminopimelate decarboxylase (EC 4.1.1.20). Genes: lysA (BTO30_04740, A0A1Q8Q7G6)
  meso-2,6-diaminopimelate + H(+) = L-lysine + CO2 [RHEA:15101]

Pathway: L-lysine biosynthesis via DAP pathway (amino-acid biosynthesis) in Domibacillus antri.
